Organism: Arabidopsis thaliana

Inferred computationally, by protein orthology, from the curated rice pathway; names of forms and residue numbers follow that pathway's proteins.

Steps:

Reaction 1: 2'-hydroxypseudobaptigenin+NADPH->(-)-sophorol+NADP+
Inputs: 2'-hydroxypseudobaptigenin + NADPH
Outputs: (-)-sophorol + NADP+
Compartment: cytosol
Catalyst: Homologues of isoflavone reductase homolog IRL (LOC_OS01G01650.1), 2'-hydroxyisoflavone reductase activity (EC 1.3.1.45)
Where:
  Homologues of isoflavone reductase homolog IRL (LOC_OS01G01650.1) = any of AT1G19540, AT1G75280, AT1G75300, AT1G75290, AT4G39230

Members (5): AT1G19540, AT1G75280, AT1G75290, AT1G75300, AT4G39230

Name of the pathway: Maackiain biosynthesis
Plant Reactome R-ATH-1119395

Parent pathway: Secondary metabolism